Pentose and glucuronate interconversions in Microvirga massiliensis JC119
Subsystem of AGORA2 Microvirga massiliensis JC119, a genome-scale metabolic model of Microvirga massiliensis JC119, version 2.01. It holds 9 reactions and 9 genes.
Reactions are grouped by the subsystem they have in other AGORA2 strains.

- D-ribulose 5-phosphate(2-) <=> D-Arabinose 5-phosphate in the cytoplasm. arabinose-5-phosphate isomerase (EC 5.3.1.13), encoded by BN1233_RS05780.
- D-Altronate => 2-Dehydro-3-deoxy-D-gluconate + Water in the cytoplasm. altronate hydrolase (EC 4.2.1.7), encoded by BN1233_RS03320 or BN1233_RS39565.
- 2-Dehydro-3-deoxy-D-gluconate + ATP => 2-Dehydro-3-deoxy-D-gluconate 6-phosphate + ADP + proton in the cytoplasm. 2-dehydro-3-deoxygluconokinase (EC 2.7.1.178, 2.7.1.45), encoded by BN1233_RS24915.
- D-glucuronate <=> D-Fructuronate in the cytoplasm. glucuronate isomerase (D-glucuronate) (EC 5.3.1.12), encoded by BN1233_RS08570.
- D-Mannonate + Nicotinamide adenine dinucleotide <=> D-Fructuronate + proton + Nicotinamide adenine dinucleotide - reduced in the cytoplasm. Mannonate oxidoreductase (EC 1.1.1.57), encoded by BN1233_RS20455.
- D-Galacturonate <=> D-Tagaturonate in the cytoplasm. glucuronate isomerase (D-galacturonate) (EC 5.3.1.12), encoded by BN1233_RS08570.
- D-Mannonate => 2-Dehydro-3-deoxy-D-gluconate + Water in the cytoplasm. D-mannonate hydrolyase (EC 4.2.1.8), encoded by BN1233_RS20450.
- ATP + D-ribulose 5-phosphate(2-) => ADP + proton + D-Ribulose 1,5-bisphosphate in the cytoplasm. ATP:D-ribulose-5-phosphate 1-phosphotransferase, irreversible, encoded by BN1233_RS38180.
- D-Xylonate => 2-Dehydro-3-deoxy-D-xylonate + Water in the cytoplasm. D-Xylonate hydro-lyase (EC 4.2.1.82), encoded by BN1233_RS05240.

Genes: BN1233_RS05780, BN1233_RS03320, BN1233_RS39565, BN1233_RS24915, BN1233_RS08570, BN1233_RS20455, BN1233_RS20450, BN1233_RS38180, BN1233_RS05240